# ATP-dependent chromatin remodeling - Eublepharis macularius (Leopard gecko)
KEGG pathway emc03082
Organism: Eublepharis macularius (Leopard gecko) (Eukaryotes > Animals > Reptiles > Squamata)
Derived from the reference map by orthology, which does not show that the pathway is active here.
Class: Genetic Information Processing > Chromosome

Genes:
  POLE3 (129342389): DNA polymerase epsilon subunit 3 [K02326; EC 2.7.7.7]
  RUVBL1 (129328251): ruvB-like 1 [K04499; EC 5.6.2.4]
  UCHL5 (129330214): ubiquitin carboxyl-terminal hydrolase isozyme L5 isoform X1 [K05610; EC 3.4.19.12]
  129326230: actin, cytoplasmic 1-like [K05692]
  ACTG1 (129327189): actin, cytoplasmic 2 [K05692]
  129332080: actin, clone 302-like isoform X1 [K05692]
  129332753: actin, clone 302-like isoform X1 [K05692]
  ACTB (129338420): actin, cytoplasmic 1 [K05692]
  129345268: actin, cytoplasmic type 5-like [K05692]
  129345470: actin-3-like isoform X1 [K05692]
  129345681: actin, cytoplasmic type 5 [K05692]
  129345837: actin, clone 302-like [K05692]
  HDAC2 (129327543): histone deacetylase 2 [K06067; EC 3.5.1.98]
  HDAC1 (129343243): histone deacetylase 1 [K06067; EC 3.5.1.98]
  TRRAP (129338636): transformation\/transcription domain-associated protein [K08874]
  YY1 (129323861): transcriptional repressor protein YY1 isoform X1 [K09201]
  RBBP4 (129343256): histone-binding protein RBBP4 isoform X1 [K10752]
  129326207: histone H2A, sperm-like [K11251]
  129327454: histone H2A type 2-B-like [K11251]
  129327475: core histone macro-H2A.1 isoform X1 [K11251]
  129329007: histone H2A-like [K11251]
  129329035: histone H2A-like [K11251]
  129332333: core histone macro-H2A.2 isoform X1 [K11251]
  129335468: histone H2A-beta, sperm-like [K11251]
  129336643: histone H2A.Z [K11251]
  129338184: histone H2A-IV [K11251]
  129338186: histone H2A type 2-C-like [K11251]
  129338594: histone H2A type 2-C-like isoform X1 [K11251]
  129340739: histone H2A type 2-C-like [K11251]
  129341868: histone H2A.V [K11251]
  129342170: histone H2A-beta, sperm [K11251]
  129346045: histone H2A type 2-C [K11251]
  129346134: histone H2A type 2-B [K11251]
  129346174: histone H2A type 2-C [K11251]
  KAT5 (129336557): histone acetyltransferase KAT5 isoform X1 [K11304; EC 2.3.1.48]
  ING3 (129335274): inhibitor of growth protein 3 [K11319]
  EP400 (129341072): E1A-binding protein p400 isoform X1 [K11320; EC 5.6.2.-]
  BRD8 (129328819): bromodomain-containing protein 8 isoform X1 [K11321]
  EPC2 (129325002): enhancer of polycomb homolog 2 isoform X1 [K11322]
  EPC1 (129337617): enhancer of polycomb homolog 1 isoform X1 [K11322]
  DMAP1 (129330145): DNA methyltransferase 1-associated protein 1 isoform X1 [K11324]
  RUVBL2 (129338859): ruvB-like 2 [K11338; EC 5.6.2.3]
  MORF4L1 (129345425): mortality factor 4-like protein 1 isoform X1 [K11339]
  ACTL6A (129332854): actin-like protein 6A [K11340]
  YEATS4 (129335855): YEATS domain-containing protein 4 [K11341]
  MRGBP (129329705): MRG\/MORF4L-binding protein [K11343]
  MEAF6 (129343215): chromatin modification-related protein MEAF6 isoform X1 [K11344]
  MBD2 (129334932): methyl-CpG-binding domain protein 2 [K11590]
  MBD3 (129331244): methyl-CpG-binding domain protein 3 isoform X1 [K11591]
  CHD3 (129338378): chromodomain-helicase-DNA-binding protein 3 isoform X1 [K11642; EC 5.6.2.-]
  CHD4 (129345186): chromodomain-helicase-DNA-binding protein 4 isoform X1 [K11643; EC 5.6.2.-]
  SMARCA2 (129335198): probable global transcription activator SNF2L2 isoform X1 [K11647; EC 5.6.2.-]
  SMARCA4 (129345946): transcription activator BRG1 [K11647; EC 5.6.2.-]
  SMARCB1 (129341707): SWI\/SNF-related matrix-associated actin-dependent regulator of chromatin subfamily B member 1 [K11648]
  SMARCC2 (129327312): SWI\/SNF complex subunit SMARCC2 isoform X1 [K11649]
  SMARCC1 (129337521): SWI\/SNF complex subunit SMARCC1 [K11649]
  SMARCD1 (129329430): SWI\/SNF-related matrix-associated actin-dependent regulator of chromatin subfamily D member 1 isoform X1 [K11650]
  SMARCD3 (129337920): SWI\/SNF-related matrix-associated actin-dependent regulator of chromatin subfamily D member 3 [K11650]
  SMARCD2 (129338767): SWI\/SNF-related matrix-associated actin-dependent regulator of chromatin subfamily D member 2 [K11650]
  SMARCE1 (129338729): SWI\/SNF-related matrix-associated actin-dependent regulator of chromatin subfamily E member 1 isoform X1 [K11651]
  ACTL6B (129340392): actin-like protein 6B [K11652]
  ARID1B (129323414): AT-rich interactive domain-containing protein 1B [K11653]
  ARID1A (129343038): AT-rich interactive domain-containing protein 1A isoform X1 [K11653]
  SMARCA5 (129336623): SWI\/SNF-related matrix-associated actin-dependent regulator of chromatin subfamily A member 5 [K11654; EC 5.6.2.-]
  BAZ1A (129324091): bromodomain adjacent to zinc finger domain protein 1A [K11655]
  CHRAC1 (129333146): chromatin accessibility complex protein 1 [K11656]
  RSF1 (129326603): remodeling and spacing factor 1 isoform X1 [K11657]
  BAZ1B (129344581): LOW QUALITY PROTEIN: tyrosine-protein kinase BAZ1B [K11658]
  MTA1 (129333110): metastasis-associated protein MTA1 isoform X1 [K11660]
  MTA3 (129336187): LOW QUALITY PROTEIN: metastasis-associated protein MTA3 [K11660]
  MTA2 (129338603): metastasis-associated protein MTA2 isoform X1 [K11660]
  SRCAP (129338742): helicase SRCAP isoform X1 [K11661; EC 5.6.2.-]
  ACTR6 (129335878): actin-related protein 6 isoform X1 [K11662]
  ZNHIT1 (129340075): zinc finger HIT domain-containing protein 1 [K11663]
  VPS72 (129342641): vacuolar protein sorting-associated protein 72 homolog [K11664]
  INO80 (129324480): chromatin-remodeling ATPase INO80 [K11665; EC 5.6.2.-]
  INO80B (129336784): INO80 complex subunit B [K11666]
  INO80C (129337652): INO80 complex subunit C isoform X1 [K11667]
  INO80D (129324049): INO80 complex subunit D [K11668]
  INO80E (129338936): INO80 complex subunit E isoform X1 [K11669]
  TFPT (129340040): TCF3 fusion partner [K11670]
  NFRKB (129342379): nuclear factor related to kappa-B-binding protein isoform X1 [K11671]
  ACTR5 (129330703): actin-related protein 5 [K11672]
  ACTR8 (129329313): actin-related protein 8 [K11673]
  MCRS1 (129346060): microspherule protein 1 [K11674]
  BRD7 (129344147): bromodomain-containing protein 7 isoform X1 [K11723]
  SMARCA1 (129341283): probable global transcription activator SNF2L1 [K11727; EC 5.6.2.-]
  BPTF (129327333): nucleosome-remodeling factor subunit BPTF isoform X1 [K11728]
  PBRM1 (129327480): protein polybromo-1 isoform X1 [K11757]
  ARID2 (129335557): AT-rich interactive domain-containing protein 2 [K11765]
  DPF2 (129336610): zinc finger protein ubi-d4 isoform X1 [K13196]
  BAZ2A (129327314): bromodomain adjacent to zinc finger domain protein 2A isoform X1 [K15224]
  SS18L1 (129330772): calcium-responsive transactivator [K15623]
  SS18 (129333452): protein SSXT isoform X1 [K15623]
  BRD9 (129337974): bromodomain-containing protein 9 isoform X1 [K22184]
  PHF10 (129326185): PHD finger protein 10 isoform X1 [K22197]
  DPF3 (129324836): zinc finger protein DPF3 [K22198]
  DPF1 (129342847): zinc finger protein neuro-d4 [K22198]
  GATAD2A (129330814): transcriptional repressor p66-alpha isoform X1 [K23194]
  GATAD2B (129344512): transcriptional repressor p66-beta isoform X1 [K23194]
  PHF6 (129341721): PHD finger protein 6 [K23310]
  BACC1 (129338867): chromatin complexes subunit BAP18 isoform X1 [K23406]
  129324648: B-cell CLL\/lymphoma 7 protein family member B-like [K25605]
  BCL7C (129338219): B-cell CLL\/lymphoma 7 protein family member C [K25605]
  BCL7A (129341745): B-cell CLL\/lymphoma 7 protein family member A [K25605]
  BCL7B (129344679): B-cell CLL\/lymphoma 7 protein family member B [K25605]
  BICRA (129343318): BRD4-interacting chromatin-remodeling complex-associated protein [K25612]
  BICRAL (129332495): BRD4-interacting chromatin-remodeling complex-associated protein-like isoform X1 [K25613]
  129335811: chromatin remodeling regulator CECR2 [K25830]
  BAZ2B (129323746): bromodomain adjacent to zinc finger domain protein 2B isoform X1 [K26167]
  CDK2AP1 (129341599): cyclin-dependent kinase 2-associated protein 1 isoform X1 [K26454]
  CDK2AP2 (129325007): cyclin-dependent kinase 2-associated protein 2 isoform X1 [K26455]
